Butanoate metabolism - Streptomyces kordofanensis
KEGG pathway skor00650
Organism: Streptomyces kordofanensis (Prokaryotes > Bacteria > Actinomycetota > Streptomyces)
Derived from the reference map by orthology, which does not show that the pathway is active here.
Only part of this genome's gene assignments is listed here.
Class: Metabolism > Carbohydrate metabolism

Reactions
4-Aminobutanoate <=> Succinate semialdehyde. 4-Aminobutanoate + 2-Oxoglutarate <=> Succinate semialdehyde + L-Glutamate (R01648, EC 2.6.1.19). Catalysed by 4-aminobutyrate aminotransferase / (S)-3-amino-2-methylpropionate transaminase / 5-aminovalerate transaminase: gabT (LUW75_04840).
Pyruvate => (S)-2-Acetolactate. (S)-2-Acetolactate + CO2 <=> 2 Pyruvate (R00226, EC 2.2.1.6). Catalysed by acetolactate synthase I/III small subunit: ilvN (LUW75_05355).
Crotonoyl-CoA => Butanoyl-CoA. Butanoyl-CoA + NADP+ <=> Crotonoyl-CoA + NADPH + H+ (R09738, EC 1.3.1.86). Catalysed by crotonyl-CoA reductase: ccrA (LUW75_02565).
